Clusters of the STRING functional association network
Organism: Gallus gallus

Mixed, incl. Homeobox KN domain, and Rege-1, UBA-like domain: LOC430697, ZBTB18, PKNOX1, GUCA1C, TGIF2, TGIF1, GMEB1, PIM1, NFIC, ZC3H12B, PKNOX2, GSC2, KLF8
Mixed, incl. SAND domain, and Nuclear factor I protein pre-N-terminus: ZBTB18, TGIF2, TGIF1, GMEB1, NFIC
Mixed, incl. Proline-rich nuclear receptor coactivator motif, and RhoGEF domain: EPB41L4A, FAM57A, PNRC1, SNX24, ARHGEF37, LRRIQ1
Mixed, incl. Cellularization cleavage furrow, and DNA damage response, signal transduction by p53 class mediator resulting in transcription of p21 class mediator: KLHDC8A, KBTBD11, TFAP4, PATZ1, MAP10
Mixed, incl. Intermembrane lipid transfer, and Thioredoxin-like fold: ZBTB44, FN3K, ZBTB41, E1C4W3_CHICK, FAM129A, C1QTNF8, PITPNM3, MYLK2, PLCL1, NHLRC2, VWA2, ABLIM1, PTPRE, FAXC, PLEKHS1, CARMIL2, DNASE1L3, SLC9A9, R4GHB0_CHICK, SAMD5, HELZ, PITPNM2, SNX16, NUTF2, SAMD12, ENSGALP00000046629, SASH1, ENSGALP00000048237, TMTC2, PCDHAC1, DSTYK, PITPNA, PITPNB, RBPMS2, SEZ6L, BRWD1, NUFIP2, WDR55, TMCC2, QSER1, CEP162, CIZ1, YF5, PITPNC1, DUSP28, FCHSD1, SAMD3
Mixed, incl. Sterile alpha motif., and Deoxyribonuclease I: FAM129A, C1QTNF8, MYLK2, PLCL1, NHLRC2, VWA2, ABLIM1, PTPRE, PLEKHS1, CARMIL2, DNASE1L3, SLC9A9, SAMD5, SAMD12, ENSGALP00000046629, SASH1, PCDHAC1, RBPMS2, SEZ6L, WDR55, CEP162, YF5, DUSP28, SAMD3
Mostly uncharacterized, incl. Deoxyribonuclease I, and NHL repeat: C1QTNF8, MYLK2, NHLRC2, VWA2, ABLIM1, PTPRE, PLEKHS1, CARMIL2, DNASE1L3, PCDHAC1, RBPMS2, WDR55, CEP162, DUSP28
Mixed, incl. Deoxyribonuclease I, and CARMIL C-terminus: C1QTNF8, MYLK2, CARMIL2, DNASE1L3, CEP162, DUSP28
Glutamine family amino acid metabolic process, and Ethanol catabolic process: CDO1, CPS1, SRR, AZIN2, LOC107057078, ARG2, AADAT, HACL1, GADL1, OTC, IAH1, HPGD, ZADH2, ASS1, ASL1, GLUD2, AGMAT, CSAD, ALDH5A1, OAT, ALDH18A1, GLS2, ADHFE1, GAD2, NOS1, NOS2, ASL2, GSL, MKL2, LOC107050351, HELB, ENSGALP00000066433, BCAT1, GLUL, ASNSD1, ABAT, SDSL, ILVBL, NOS3, RIDA, ENSGALP00000073922
Mixed, incl. Arginine biosynthesis, and Taurine and hypotaurine metabolism: CDO1, CPS1, AZIN2, ARG2, AADAT, GADL1, OTC, IAH1, ASS1, ASL1, GLUD2, AGMAT, CSAD, ALDH5A1, OAT, ALDH18A1, GLS2, GAD2, NOS1, NOS2, ASL2, GSL, BCAT1, GLUL, ASNSD1, ABAT, NOS3
Mixed, incl. NHL repeat, and Putative adherens-junction anchoring region of AbLIM: NHLRC2, VWA2, ABLIM1, PLEKHS1, RBPMS2
Arginine biosynthesis, and Ornithine metabolic process: CPS1, AZIN2, ARG2, AADAT, OTC, IAH1, ASS1, ASL1, GLUD2, AGMAT, OAT, ALDH18A1, GLS2, NOS1, NOS2, ASL2, GSL, BCAT1, GLUL, ASNSD1, NOS3
Mixed, incl. Lymphocyte signaling adaptor protein, and Sodium/Proton exchangers: PLCL1, SLC9A9, SAMD5, SAMD12, SASH1, SEZ6L, YF5
Arginine metabolic process: CPS1, AZIN2, ARG2, OTC, ASS1, ASL1, AGMAT, OAT, NOS1, NOS2, ASL2, NOS3
Mixed, incl. Phosphatidylinositol transfer protein, and This domain is found in Saccharomyces cerevisiae protein SMP2, proteins with an N-terminal lipin domain and phosphatidylinositol transfer proteins. SMP2 is involved in plasmid maintenance and respiration. Lipin proteins are involved in adipose tissue ...: ZBTB44, FN3K, ZBTB41, E1C4W3_CHICK, PITPNM3, FAXC, R4GHB0_CHICK, HELZ, PITPNM2, SNX16, NUTF2, ENSGALP00000048237, TMTC2, DSTYK, PITPNA, PITPNB, BRWD1, NUFIP2, TMCC2, QSER1, CIZ1, PITPNC1, FCHSD1
Mixed, incl. Phosphatidylinositol transfer protein, and This domain is found in Saccharomyces cerevisiae protein SMP2, proteins with an N-terminal lipin domain and phosphatidylinositol transfer proteins. SMP2 is involved in plasmid maintenance and respiration. Lipin proteins are involved in adipose tissue ...: FN3K, E1C4W3_CHICK, PITPNM3, FAXC, R4GHB0_CHICK, PITPNM2, NUTF2, ENSGALP00000048237, TMTC2, DSTYK, PITPNA, PITPNB, NUFIP2, TMCC2, QSER1, CIZ1
Phosphatidylinositol transfer protein, and This domain is found in Saccharomyces cerevisiae protein SMP2, proteins with an N-terminal lipin domain and phosphatidylinositol transfer proteins. SMP2 is involved in plasmid maintenance and respiration. Lipin proteins are involved in adipose tissue ...: E1C4W3_CHICK, PITPNM3, R4GHB0_CHICK, PITPNM2, ENSGALP00000048237, PITPNB
Urea cycle, and MGS-like domain: CPS1, ARG2, OTC, ASL1, OAT
Mixed, incl. Domain of unknown function (DUF4211), and Metaxin, glutathione S-transferase domain: FAXC, TMTC2, DSTYK, NUFIP2, TMCC2, QSER1
Mixed, incl. AAA domain, and Interleukin-7 signaling: ZBTB44, ZBTB41, HELZ, BRWD1, PITPNC1
Mostly uncharacterized, incl. Mitochondrial calcium ion homeostasis, and NEMP family: KCTD9, DOCK5, TSTD2, SH2D4B, C11H19orf12, E1BSV4_CHICK, KIAA2013, POF1B, ZNF711, CXorf56, CTTNBP2, LOC415478, RNF24, VPS13D, PANK2, MICAL1, UBOX5, PDZRN3, NAT9, FBXO39, FCHSD2, PDXDC1, PTPRA, TNS3, LOC100858381, LOC112530215, ENSGALP00000067405, CDHR3, NEMP1, ARMC2, CPAMD8
Mostly uncharacterized, incl. Mitochondrial calcium ion homeostasis, and NEMP family: KCTD9, DOCK5, TSTD2, SH2D4B, C11H19orf12, E1BSV4_CHICK, KIAA2013, POF1B, ZNF711, CXorf56, RNF24, VPS13D, PANK2, MICAL1, UBOX5, PDZRN3, NAT9, FBXO39, FCHSD2, PDXDC1, PTPRA, TNS3, LOC100858381, NEMP1, ARMC2, CPAMD8
Mostly uncharacterized, incl. Pentapeptide repeat, and Zfx / Zfy transcription activation region: KCTD9, DOCK5, SH2D4B, POF1B, ZNF711, RNF24, MICAL1, UBOX5, PDZRN3, FBXO39, FCHSD2, PTPRA, TNS3, ARMC2, CPAMD8
Mixed, incl. Pentapeptide repeat, and MET interacts with TNS proteins: KCTD9, DOCK5, RNF24, UBOX5, TNS3
Mixed, incl. Fes/CIP4, and EFC/F-BAR homology domain, and FAD binding domain: SH2D4B, MICAL1, PDZRN3, FBXO39, FCHSD2, ARMC2, CPAMD8
Mixed, incl. Mitochondrial calcium ion homeostasis, and NEMP family: TSTD2, C11H19orf12, E1BSV4_CHICK, KIAA2013, CXorf56, VPS13D, PANK2, NAT9, PDXDC1, LOC100858381, NEMP1
Mixed, incl. NEMP family , and Fumble: TSTD2, C11H19orf12, PANK2, NAT9, NEMP1
Mixed, incl. Regulation of inhibitory synapse assembly, and This domain is found in disease proteins PKHD1 and KIAA1199 and is named G8 after its 8 conserved glycines. It is predicted to contain 10 beta strands and an alpha helix.: CTTNBP2, LOC415478, LOC112530215, ENSGALP00000067405, CDHR3
Mixed, incl. Calcium-ion regulated exocytosis, and Norepinephrine Neurotransmitter Release Cycle: PPFIA4, UNC13B, SYT12, HDLBP, ANKRD40, SLC24A1, SYT13, SESTD1, SLC18A2, NRDC, RAB3B, SYT16, RAB3C, VGLL2, RIMS1, LOC101751887, FN3KRP, ZBTB26, PPFIBP2, UNC13A, UNC13C, RIMS1-2, PPFIA1, ZC3H12D, RAB3A, SYT4, PPFIA2, ENSGALP00000050760, GPATCH11, PTPRF, KAZN, ENSGALP00000059764, FAM110D, CAMK2N2, ENSGALP00000065007, RIMS2, TMEM35A, UNC13C-2, HR, CCDC130, TCEA3, LOC107057437, RIMS3, PPFIBP1, TSPOAP1, ENSGALP00000071726, ENSGALP00000072181, ENSGALP00000072562, SFR1, ENSGALP00000073136, CORO2B, TMEM170B, ERC1, ENSGALP00000074167
Mixed, incl. Calcium ion-regulated exocytosis of neurotransmitter, and Norepinephrine Neurotransmitter Release Cycle: PPFIA4, UNC13B, SYT12, HDLBP, ANKRD40, SYT13, SESTD1, SLC18A2, SYT16, RAB3C, VGLL2, RIMS1, ZBTB26, PPFIBP2, UNC13A, UNC13C, RIMS1-2, PPFIA1, ZC3H12D, RAB3A, SYT4, PPFIA2, ENSGALP00000050760, PTPRF, KAZN, ENSGALP00000059764, FAM110D, CAMK2N2, ENSGALP00000065007, RIMS2, TMEM35A, UNC13C-2, LOC107057437, RIMS3, PPFIBP1, TSPOAP1, ENSGALP00000071726, ENSGALP00000072181, ENSGALP00000072562, ENSGALP00000073136, CORO2B, ERC1, ENSGALP00000074167
Mixed, incl. Calcium ion-regulated exocytosis of neurotransmitter, and Norepinephrine Neurotransmitter Release Cycle: PPFIA4, UNC13B, SYT12, SYT13, SLC18A2, SYT16, RAB3C, RIMS1, ZBTB26, PPFIBP2, UNC13A, UNC13C, RIMS1-2, PPFIA1, RAB3A, SYT4, PPFIA2, ENSGALP00000050760, PTPRF, KAZN, ENSGALP00000059764, FAM110D, CAMK2N2, ENSGALP00000065007, RIMS2, TMEM35A, UNC13C-2, LOC107057437, PPFIBP1, TSPOAP1, ENSGALP00000071726, ENSGALP00000072181, ENSGALP00000072562, ENSGALP00000073136, CORO2B, ERC1, ENSGALP00000074167
Mixed, incl. Calcium ion-regulated exocytosis of neurotransmitter, and Norepinephrine Neurotransmitter Release Cycle: PPFIA4, UNC13B, SYT12, SYT13, SLC18A2, SYT16, RAB3C, RIMS1, PPFIBP2, UNC13A, UNC13C, RIMS1-2, PPFIA1, RAB3A, SYT4, PPFIA2, PTPRF, CAMK2N2, ENSGALP00000065007, RIMS2, UNC13C-2, LOC107057437, PPFIBP1, TSPOAP1, ENSGALP00000072562, CORO2B, ERC1, ENSGALP00000074167
Calcium ion-regulated exocytosis of neurotransmitter, and Regulation of dopamine secretion: SYT12, SYT13, SYT16, RAB3C, RIMS1, UNC13A, UNC13C, RIMS1-2, SYT4, CAMK2N2, ENSGALP00000065007, RIMS2, UNC13C-2, LOC107057437, ENSGALP00000072562, CORO2B, ERC1, ENSGALP00000074167
Calcium ion-regulated exocytosis of neurotransmitter, and RIM-binding protein of the cytomatrix active zone: SYT12, SYT13, SYT16, RIMS1, UNC13A, UNC13C, RIMS1-2, CAMK2N2, ENSGALP00000065007, RIMS2, UNC13C-2, ERC1, ENSGALP00000074167
Synaptic vesicle docking, and FYVE-type zinc finger: SYT13, SYT16, UNC13A, UNC13C, RIMS2, UNC13C-2
Nitric-oxide synthase activity, and Arginine biosynthesis: ASS1, NOS1, NOS2, ASL2, NOS3
Cytoskeleton of presynaptic active zone: RIMS1, RIMS1-2, ENSGALP00000065007, ERC1, ENSGALP00000074167
Receptor-type tyrosine-protein phosphatases: PPFIA4, PPFIBP2, PPFIA1, PPFIA2, PTPRF, PPFIBP1
Cornified envelope, and DoxX-like family: ZBTB26, ENSGALP00000050760, KAZN, FAM110D, TMEM35A
Mixed, incl. Striated muscle myosin thick filament, and Zc3h12a-like Ribonuclease NYN domain: HDLBP, ANKRD40, SESTD1, VGLL2, ZC3H12D, RIMS3
